L-histidine biosynthesis in Umbelopsis isabellina

Class: Amino-acid biosynthesis. Proteins placed by automatic annotation (unreviewed entries).

Sub-pathway: L-histidine from 5-phospho-alpha-D-ribose 1-diphosphate
Step 1 of 9: ATP phosphoribosyltransferase (EC 2.4.2.17). Genes: INT43_006711 (A0A8H7Q1A5)
  1-(5-phospho-beta-D-ribosyl)-ATP + diphosphate = 5-phospho-alpha-D-ribose 1-diphosphate + ATP [RHEA:18473]
Step 3 of 9: phosphoribosyl-AMP cyclohydrolase (EC 3.5.4.19); phosphoribosyl-ATP diphosphatase (EC 3.6.1.31); histidinol dehydrogenase (EC 1.1.1.23). Genes: INT43_007128 (A0A8H7PY04)
  1-(5-phospho-beta-D-ribosyl)-5'-AMP + H2O = 1-(5-phospho-beta-D-ribosyl)-5-[(5-phospho-beta-D-ribosylamino)methylideneamino]imidazole-4-carboxamide [RHEA:20049]
  1-(5-phospho-beta-D-ribosyl)-ATP + H2O = 1-(5-phospho-beta-D-ribosyl)-5'-AMP + diphosphate + H(+) [RHEA:22828]
  L-histidinol + 2 NAD(+) + H2O = L-histidine + 2 NADH + 3 H(+) [RHEA:20641]
Step 4 of 9: 1-(5-phosphoribosyl)-5-[(5-phosphoribosylamino)methylideneamino]imidazole-4-carboxamide isomerase (EC 5.3.1.16). Genes: INT43_008736 (A0A8H7PV60)
  1-(5-phospho-beta-D-ribosyl)-5-[(5-phospho-beta-D-ribosylamino)methylideneamino]imidazole-4-carboxamide = 5-[(5-phospho-1-deoxy-D-ribulos-1-ylimino)methylamino]-1-(5-phospho-beta-D-ribosyl)imidazole-4-carboxamide [RHEA:15469]
Step 5 of 9: imidazole glycerol-phosphate synthase (EC 4.3.2.10); glutaminase (EC 3.5.1.2). Genes: INT43_005595 (A0A8H7U8S7)
  5-[(5-phospho-1-deoxy-D-ribulos-1-ylimino)methylamino]-1-(5-phospho-beta-D-ribosyl)imidazole-4-carboxamide + L-glutamine = D-erythro-1-(imidazol-4-yl)glycerol 3-phosphate + 5-amino-1-(5-phospho-beta-D-ribosyl)imidazole-4-carboxamide + L-glutamate + H(+) [RHEA:24793]
  L-glutamine + H2O = L-glutamate + NH4(+) [RHEA:15889]
Step 6 of 9: imidazoleglycerol-phosphate dehydratase (EC 4.2.1.19). Genes: INT43_007038 (A0A8H7PXU5)
  D-erythro-1-(imidazol-4-yl)glycerol 3-phosphate = 3-(imidazol-4-yl)-2-oxopropyl phosphate + H2O [RHEA:11040]
Step 8 of 9: histidinol-phosphatase (EC 3.1.3.15). Genes: INT43_005940 (A0A8H7UCI5)
  L-histidinol phosphate + H2O = L-histidinol + phosphate [RHEA:14465]
